A KEGG organism pathway
Organism: Pandoraea fibrosis (Prokaryotes > Bacteria > Betaproteobacteria > Pandoraea)
Projected from a reference pathway through KEGG orthologs, so not all of it need apply to this organism.

[Reactions]
  Homogentisate => 4-Maleylacetoacetate. Homogentisate + Oxygen <=> 4-Maleylacetoacetate (R02519, EC 1.13.11.5). Catalysed by homogentisate 1,2-dioxygenase: PI93_014530.
  4-Maleylacetoacetate <=> 4-Fumarylacetoacetate (R03181, EC 5.2.1.2). Catalysed by maleylacetoacetate isomerase: maiA (PI93_002545), maiA (PI93_003085).
  4-Fumarylacetoacetate => Fumarate + Acetoacetate. Acetoacetate + Fumarate <=> 4-Fumarylacetoacetate + H2O (R01364, EC 3.7.1.2). Catalysed by fumarylacetoacetase: fahA (PI93_014535); fumarylacetoacetate (FAA) hydrolase: PI93_002085.
  Acrylamide => Acrylic acid. Acrylic acid + Ammonia <=> Acrylamide + H2O (R05551, EC 3.5.1.4). Catalysed by amidase: PI93_010370.
  2-Phenylacetamide => Phenylacetic acid. 2-Phenylacetamide + H2O <=> Phenylacetic acid + Ammonia (R02540, EC 3.5.1.4). Catalysed by amidase: PI93_010370.

The pathway described above: Styrene degradation - Pandoraea fibrosis
KEGG pathway pfib00643
Class: Metabolism > Xenobiotics biodegradation and metabolism
